Nucleotide Salvage Pathway in Mycoplasma sturni DSM 22021
Subsystem of EMBL GEMs Mycoplasma sturni DSM 22021, a genome-scale metabolic model of Mycoplasma sturni DSM 22021. It holds 47 reactions and 16 genes.
The model file names no subsystems; reactions are grouped by the subsystem or pathway that their identifiers have in BiGG, VMH, KEGG or MetaCyc, so a group may be only a fragment of its pathway.

1. Adenylate kinase (ADK1), EC 2.7.4.3
   AMP + ATP ⇌ 2 ADP  (cytosol)
   Genes: WP_036464979.1

2. Adentylate kinase (GTP) (ADK3), EC 2.7.4.4
   AMP + GTP ⇌ ADP + GDP  (cytosol)

3. Adentylate kinase (ITP) (ADK4)
   AMP + ITP ⇌ ADP + IDP  (cytosol)

4. Adenosine kinase (ADNK1), EC 2.7.1.74
   Adenosine + ATP → ADP + AMP + H+  (cytosol)
   Genes: WP_036464947.1

5. AMP nucleosidase (AMPN), EC 3.2.2.4
   AMP + H2O → Adenine + Alpha-D-Ribose 5-phosphate  (cytosol)

6. Adenine phosphoribosyltransferase (ADPT), EC 2.4.2.8
   Adenine + 5-Phospho-alpha-D-ribose 1-diphosphate → AMP + Diphosphate  (cytosol)
   Genes: WP_036463959.1

7. Purine-nucleoside phosphorylase (Adenosine) (PUNP1), EC 2.4.2.1
   Adenosine + Phosphate ⇌ Adenine + Alpha-D-Ribose 1-phosphate  (cytosol)
   Genes: WP_036464924.1

8. Purine-nucleoside phosphorylase (Deoxyadenosine) (PUNP2), EC 2.4.2.1
   Deoxyadenosine + Phosphate ⇌ 2-Deoxy-D-ribose 1-phosphate + Adenine  (cytosol)
   Genes: WP_036464924.1

9. Deoxyuridine phosphorylase (DURIPP), EC 2.4.2.4
   Deoxyuridine + Phosphate ⇌ 2-Deoxy-D-ribose 1-phosphate + Uracil  (cytosol)
   Genes: WP_036464924.1 or WP_036464926.1

10. Purine-nucleoside phosphorylase (Deoxyguanosine) (PUNP4), EC 2.4.2.4
   Deoxyguanosine + Phosphate ⇌ 2-Deoxy-D-ribose 1-phosphate + Guanine  (cytosol)
   Genes: WP_036464924.1

11. Purine-nucleoside phosphorylase (Deoxyinosine) (PUNP6), EC 2.4.2.4
   Deoxyinosine + Phosphate ⇌ 2-Deoxy-D-ribose 1-phosphate + Hypoxanthine  (cytosol)
   Genes: WP_036464924.1

12. Thymidine phosphorylase (TMDPP), EC 2.4.2.4
   Phosphate + Thymidine ⇌ 2-Deoxy-D-ribose 1-phosphate + Thymine  (cytosol)
   Genes: WP_036464926.1

13. Hypoxanthine dehydrogenase (HXAND), EC 1.17.1.4
   H2O + Hypoxanthine + Nicotinamide adenine dinucleotide → H+ + Nicotinamide adenine dinucleotide - reduced + Xanthine  (cytosol)

14. Purine-nucleoside phosphorylase (Xanthosine) (PUNP7), EC 2.4.2.1
   Phosphate + Xanthosine ⇌ Alpha-D-Ribose 1-phosphate + Xanthine  (cytosol)
   Genes: WP_036464924.1

15. Purine-nucleoside phosphorylase (Guanosine) (PUNP3), EC 2.4.2.15
   Guanosine + Phosphate ⇌ Guanine + Alpha-D-Ribose 1-phosphate  (cytosol)
   Genes: WP_036464924.1

16. Guanine phosphoribosyltransferase (GUAPRT), EC 2.4.2.8
   Guanine + 5-Phospho-alpha-D-ribose 1-diphosphate → GMP + Diphosphate  (cytosol)
   Genes: WP_036463959.1 or WP_036464861.1

17. Guanylate kinase (GMP:ATP) (GK1), EC 2.7.4.8
   ATP + GMP ⇌ ADP + GDP  (cytosol)
   Genes: WP_036463523.1

18. Purine-nucleoside phosphorylase (Inosine) (PUNP5), EC 2.4.2.15
   Inosine + Phosphate ⇌ Hypoxanthine + Alpha-D-Ribose 1-phosphate  (cytosol)
   Genes: WP_036464924.1

19. Hypoxanthine phosphoribosyltransferase (Hypoxanthine) (HXPRT), EC 2.4.2.8
   Hypoxanthine + 5-Phospho-alpha-D-ribose 1-diphosphate → IMP + Diphosphate  (cytosol)
   Genes: WP_036464861.1

20. 5'-nucleotidase (IMP) (NTD11), EC 3.1.3.5
   H2O + IMP → Inosine + Phosphate  (cytosol)

21. Pyrimidine-nucleoside phosphorylase (uracil) (PYNP2r), EC 2.4.2.3
   Phosphate + Uridine ⇌ Alpha-D-Ribose 1-phosphate + Uracil  (cytosol)
   Genes: WP_036464926.1

22. Uracil phosphoribosyltransferase (UPPRT), EC 2.4.2.9
   5-Phospho-alpha-D-ribose 1-diphosphate + Uracil → Diphosphate + UMP  (cytosol)
   Genes: WP_036464721.1

23. UMP kinase (UMPK), EC 2.7.4.4
   ATP + UMP ⇌ ADP + UDP  (cytosol)
   Genes: WP_036464066.1 or WP_036464285.1

24. Cytidine deaminase (CYTD), EC 3.5.4.5
   Cytidine + H+ + H2O → Ammonium + Uridine  (cytosol)
   Genes: WP_036464889.1

25. Cytidylate kinase (CMP) (CYTK1), EC 2.7.4.25
   ATP + CMP ⇌ ADP + CDP  (cytosol)
   Genes: WP_036464285.1

26. Pyruvate kinase(4) (PYK4), EC 2.7.1.40
   CDP + H+ + Phosphoenolpyruvate → CTP + Pyruvate  (cytosol)

27. Nucleoside-triphosphatase (CTP) (NTP5), EC 3.6.1.5
   CTP + H2O → CDP + H+ + Phosphate  (cytosol)
   Genes: WP_036463529.1

28. Ribonucleoside-diphosphate reductase (CDP) (RNDR3), EC 1.17.4.1
   CDP + Reduced thioredoxin → DCDP + H2O + Oxidized thioredoxin  (cytosol)
   Genes: WP_036463801.1

29. Cytidylate kinase (dCMP) (CYTK2), EC 2.7.4.25
   ATP + DCMP ⇌ ADP + DCDP  (cytosol)
   Genes: WP_036464285.1

30. Nucleoside-diphosphate kinase (ATP:dCDP) (NDPK7), EC 2.7.4.6
   ATP + DCDP ⇌ ADP + DCTP  (cytosol)

31. Deoxyadenylate kinase (DADK), EC 2.7.4.3
   ATP + DAMP ⇌ ADP + DADP  (cytosol)
   Genes: WP_036464979.1

32. Deoxycytidine deaminase (DCYTD), EC 3.5.4.5
   Deoxycytidine + H+ + H2O → Deoxyuridine + Ammonium  (cytosol)
   Genes: WP_036464889.1

33. Deoxyuridine kinase (ATP:Deoxyuridine) (DURIK1), EC 2.7.1.21
   ATP + Deoxyuridine → ADP + DUMP + H+  (cytosol)
   Genes: WP_036464951.1

34. Uridylate kinase (dUMP) (URIDK2r), EC 2.7.4.9
   ATP + DUMP ⇌ ADP + DUDP  (cytosol)
   Genes: WP_036463771.1 or WP_036464066.1 or WP_036464285.1

35. Deoxyguanylate kinase (dGMP:ATP) (DGK1), EC 2.7.4.8
   ATP + DGMP ⇌ ADP + DGDP  (cytosol)
   Genes: WP_036463523.1

36. Nucleoside-diphosphate kinase (ATP:dGDP) (NDPK5), EC 2.7.4.6
   ATP + DGDP ⇌ ADP + DGTP  (cytosol)

37. Nicotinate-nucleotide adenylyltransferase (NNATr), EC 2.7.7.18
   ATP + H+ + Nicotinate D-ribonucleotide ⇌ Deamino-NAD+ + Diphosphate  (cytosol)
   Genes: WP_036464781.1

38. Nucleoside-triphosphatase (ITP) (NTP10), EC 3.6.1.5
   H2O + ITP → H+ + IDP + Phosphate  (cytosol)
   Genes: WP_036463529.1

39. Nucleoside-triphosphatase (GTP) (NTP3), EC 3.6.5.6
   GTP + H2O → GDP + H+ + Phosphate  (cytosol)
   Genes: WP_036463529.1

40. Nucleoside triphosphate tripolyhydrolase (NTPTP2)
   GTP + H2O → Guanosine + Inorganic triphosphate  (cytosol)

41. Ribonucleoside-diphosphate reductase (ADP) (RNDR1), EC 1.17.4.1
   ADP + Reduced thioredoxin → DADP + H2O + Oxidized thioredoxin  (cytosol)
   Genes: WP_036463801.1

42. Ribonucleoside-diphosphate reductase (GDP) (RNDR2), EC 1.17.4.1
   GDP + Reduced thioredoxin → DGDP + H2O + Oxidized thioredoxin  (cytosol)
   Genes: WP_036463801.1

43. Ribonucleoside-diphosphate reductase (UDP) (RNDR4), EC 1.17.4.1
   Reduced thioredoxin + UDP → DUDP + H2O + Oxidized thioredoxin  (cytosol)
   Genes: WP_036463801.1

44. DTMP kinase (DTMPK), EC 2.7.4.9
   ATP + DTMP ⇌ ADP + DTDP  (cytosol)
   Genes: WP_036463771.1

45. Nucleoside-diphosphate kinase (ATP:dTDP) (NDPK4), EC 2.7.4.6
   ATP + DTDP ⇌ ADP + DTTP  (cytosol)

46. 5'-nucleotidase (dTMP) (NTD5), EC 3.1.3.89
   DTMP + H2O → Phosphate + Thymidine  (cytosol)

47. Thymidine kinase (ATP:thymidine) (TMDK1), EC 2.7.1.21
   ATP + Thymidine → ADP + DTMP + H+  (cytosol)
   Genes: WP_036464951.1

Genes: WP_036464979.1, WP_036464947.1, WP_036463959.1, WP_036464889.1, WP_036464285.1, WP_036463523.1, WP_036463771.1, WP_036464951.1, WP_036464924.1, WP_036464926.1, WP_036464861.1, WP_036464781.1, WP_036463529.1, WP_036463801.1, WP_036464066.1, WP_036464721.1